RNA polymerase in Pseudanabaena PCC 7367

Genome GCF_000317065.1 (Cyanobacteriota); 7 of 16 orthologous groups present.

- RpoA, DNA-directed RNA polymerase, alpha subunit/40 kD subunit (COG0202): PSE7367_RS15325 (WP_015166263.1, 314 aa)
- RpoB, DNA-directed RNA polymerase, beta subunit/140 kD subunit (COG0085): PSE7367_RS02245 (WP_015163739.1, 1099 aa)
- RpoC, DNA-directed RNA polymerase, beta' subunit/160 kD subunit (COG0086): PSE7367_RS02250 (WP_015163740.1, 625 aa), PSE7367_RS02255 (WP_015163741.1, 1401 aa)
- RpoD, DNA-directed RNA polymerase, sigma subunit (sigma70/sigma32) (COG0568): PSE7367_RS03805 (WP_015164043.1, 346 aa), PSE7367_RS08155 (WP_015164898.1, 412 aa)
- RpoE, DNA-directed RNA polymerase specialized sigma subunit, sigma24 family (COG1595): PSE7367_RS03695 (WP_015164023.1, 185 aa), PSE7367_RS06135 (WP_320056813.1, 182 aa), PSE7367_RS13050 (WP_156800524.1, 213 aa)
- RpoZ, DNA-directed RNA polymerase, subunit K/omega (COG1758): PSE7367_RS11295 (WP_015165476.1, 77 aa)
- FliA, DNA-directed RNA polymerase specialized sigma subunit (COG1191): PSE7367_RS09410 (WP_015165133.1, 292 aa), PSE7367_RS23050 (WP_320056806.1, 526 aa)
Not found in this genome: RpoE (COG3343), RpoEps (COG5503), RpoF (COG1460), RpoN (COG1508), RPB5 (COG2012), RPB7 (COG1095), RPB9 (COG1594), RPB11 (COG1761), RPC10 (COG1996)
